Organism: Micromonas commoda
Source: MapMan bin assignment (PLAZA 5.0)

Outer envelope insertion system (2):
MCO05G600, MCO04G465

Outer envelope TOC system (3):
MCO11G479 MCO13G202 MCO13G455

Inner envelope TIC system (7):
MCO04G023, MCO09G285, MCO10G209, MCO11G221, MCO11G459, MCO15G063, MCO16G620

Inner envelope Sec2 post-import insertion system (3):
MCO14G401, MCO14G520, MCO14G543

Thylakoid membrane Sec1 system (4):
MCO02G394, MCO03G029, MCO14G520, MCO14G543

Thylakoid membrane Tat system (3):
MCO14G251, MCO09G790, MCO02G003

Thylakoid membrane SRP insertion system (5):
MCO01G545, MCO16G329, MCO07G596, MCO01G192, MCO16G535

MapMan bin: Protein translocation > chloroplast
Identifier: 23.1
Parent bin: Protein translocation
Child terms with annotated genes: Protein translocation > chloroplast > outer envelope insertion system (2); Protein translocation > chloroplast > outer envelope TOC translocation system (3); Protein translocation > chloroplast > inner envelope TIC translocation system (7); Protein translocation > chloroplast > inner envelope Sec2 post-import insertion system (3); Protein translocation > chloroplast > thylakoid membrane Sec1 translocation system (4); Protein translocation > chloroplast > thylakoid membrane Tat translocation system (3); Protein translocation > chloroplast > thylakoid membrane SRP insertion system (5)
